A KEGG organism pathway
Organism: Neopusillimonas aromaticivorans (Prokaryotes > Bacteria > Betaproteobacteria > Neopusillimonas)
Genes are placed on KEGG's reference pathway by orthology. The organism may not use every step.
Only part of this genome's gene assignments is listed here.

Genes
- thiS (N7E01_03960): sulfur carrier protein [K03154]
- moaC (N7E01_12015): cyclic pyranopterin monophosphate synthase [K03637; EC 4.6.1.17]
- moaB (N7E01_12000): molybdopterin adenylyltransferase [K03638; EC 2.7.7.75]
- moaA (N7E01_11975): GTP 3',8-cyclase [K03639; EC 4.1.99.22]
- mog (N7E01_12250): molybdopterin adenylyltransferase [K03831; EC 2.7.7.75]

Name of this pathway: Sulfur relay system - Neopusillimonas aromaticivorans
KEGG pathway narm04122
Class: Genetic Information Processing > Folding, sorting and degradation

Ubiquitin and ubiquitin-like proteins (Ubls) are signalling messengers that control many cellular functions, such as cell proliferation, apoptosis, and DNA repair. It is suggested that Ub-protein modification evolved from prokaryotic sulfurtransfer systems. Molybdenum cofactor (Moco) and thiamin are sulfur-containing cofactors whose biosynthesis includes a key sulfur transfer step that uses unique sulfur carrier proteins, MoaD and ThiS. Ubiquitin, MoaD, and ThiS are all structurally related proteins whose C-termini are activated through adenylation by homologous E1-like enzymes. s2T biosynthesis may share similar chemistry with Moco and thiamin synthesis. In Saccharomyces cerevisiae, Urm1 and Uba4 function as part of a ubl protein conjugation system, though they have sequence homology to bacterial sulfur-transfer enzymes and the ability to function in sulfur transfer.
